One subsystem of 9541 (GEMsforTrophicLevels), a genome-scale metabolic model of Macaca fascicularis: 476 reactions and 58 genes (part 2 of 3).

175. Beta Oxidation of Long Chain Fatty Acid, EC 1.3.99.3
   CoA + FAD + H2O + NAD+ + stearoyl-CoA -> acetyl-CoA + FADH2 + H+ + NADH + palmitoyl-CoA  (mitochondria)
   Genes: ACADS or ACADM
   Evidence: PMID 2565344, 3035565

176. Beta Oxidation of Long Chain Fatty Acid, EC 1.3.99.3
   7 CoA + 7 FAD + 7 H2O + 7 NAD+ + palmitoyl-CoA -> 8 acetyl-CoA + 7 FADH2 + 7 H+ + 7 NADH  (mitochondria)
   Genes: ACADS or ACADM
   Evidence: PMID 2565344, 3035565

177. Beta Oxidation of Long Chain Fatty Acid, EC 4.2.1.74
   4 CoA + 4 FAD + 4 H2O + 4 NAD+ + palmitoyl-CoA -> 4 acetyl-CoA + 4 FADH2 + 4 H+ + 4 NADH + octanoyl-CoA  (mitochondria)
   Genes: ACADS or ACADM

178. Palmitoyl Coenzyme A:Oxygen 2-Oxidoreductase, EC 1.3.99.3
   palmitoyl-CoA + ubiquinone -> (2E)-hexadecenoyl-CoA + ubiquinol  (mitochondria)
   Genes: ACADM or ACOX3 or ACADVL
   Evidence: PMID 17603022, 1774065, 3597357, 6240978, 7876265

179. Fatty Acid Beta Oxidation (C16->C14), Mitochondrial
   CoA + FAD + H2O + NAD+ + palmitoyl-CoA -> acetyl-CoA + FADH2 + H+ + myristoyl-CoA + NADH  (mitochondria)
   Genes: HADHB and HADHA and ACADVL
   Evidence: PMID 20195903, 20490924

180. Beta Oxidation of Long Chain Fatty Acid, EC 1.3.99.3
   6 CoA + 6 FAD + 6 H2O + myristoyl-CoA + 6 NAD+ -> 7 acetyl-CoA + 6 FADH2 + 6 H+ + 6 NADH  (mitochondria)
   Genes: ACADS or ACADM
   Evidence: PMID 2565344

181. Trans-Tetradec-2-Enoyl Coenzyme A Reductase, EC 1.3.1.38
   myristoyl-CoA + NADP+ <-> (2E)-tetradecenoyl-CoA + H+ + NADPH  (mitochondria)
   Genes: MECR or PECR
   Evidence: PMID 12654921

182. Acyl-CoA Oxidase, EC 1.3.3.6
   myristoyl-CoA + ubiquinone -> (2E)-tetradecenoyl-CoA + ubiquinol  (mitochondria)
   Genes: ACOX3
   Evidence: PMID 17603022, 1774065, 3597357, 6240978, 7876265

183. Fatty Acid Beta Oxidation (C14->C12), Mitochondrial
   CoA + FAD + H2O + myristoyl-CoA + NAD+ -> acetyl-CoA + FADH2 + H+ + lauroyl-CoA + NADH  (mitochondria)
   Genes: HADHB and HADHA and ACADVL
   Evidence: PMID 20195903, 20490924

184. Trans-Dodec-2-Enoyl Coenzyme A Reductase, EC 1.3.1.38
   lauroyl-CoA + NADP+ <-> (2E)-dodecenoyl-CoA + H+ + NADPH  (mitochondria)
   Genes: MECR or PECR
   Evidence: PMID 12654921

185. Acyl-CoA Oxidase, EC 1.3.3.6
   lauroyl-CoA + ubiquinone -> (2E)-dodecenoyl-CoA + ubiquinol  (mitochondria)
   Genes: ACOX3
   Evidence: PMID 17603022, 1774065, 3597357, 6240978, 7876265

186. Fatty Acid Beta Oxidation (C12->C10), Mitochondrial
   CoA + FAD + H2O + lauroyl-CoA + NAD+ -> acetyl-CoA + decanoyl-CoA + FADH2 + H+ + NADH  (mitochondria)
   Genes: ACADM and HADH and ACAA2 and ECHS1
   Evidence: PMID 20195903, 20490924

187. Trans-Dec-2-Enoyl Coenzyme A Reductase, EC 1.3.1.38
   decanoyl-CoA + NADP+ <-> (2E)-decenoyl-CoA + H+ + NADPH  (mitochondria)
   Genes: MECR or PECR
   Evidence: PMID 12654921

188. Fatty Acid Beta Oxidation (C10:1->C8), Mitochondrial
   (2E)-decenoyl-CoA + CoA + H2O + NAD+ -> acetyl-CoA + H+ + NADH + octanoyl-CoA  (mitochondria)
   Genes: HADH and ACAA2 and ECHS1
   Evidence: PMID 20195903, 20490924

189. Acyl-CoA Oxidase, EC 1.3.3.6
   decanoyl-CoA + ubiquinone -> (2E)-decenoyl-CoA + ubiquinol  (mitochondria)
   Genes: ACOX3
   Evidence: PMID 17603022, 1774065, 3597357, 6240978, 7876265

190. Fatty Acid Beta Oxidation (C10->Ohc10), Mitochondrial
   decanoyl-CoA + FAD + H2O -> (S)-hydroxydecanoyl-CoA + FADH2  (mitochondria)
   Genes: ACADM and ECHS1
   Evidence: PMID 1730577, 1912723, 7318031

191. Transport of (S)-3-Hydroxydecanoyl Coenzyme A from Mitochondria into the Cytosol
   (S)-hydroxydecanoyl-CoA [mitochondria] <-> (S)-hydroxydecanoyl-CoA [cytosol]
   Genes: ENSMFAG00000059794
   Evidence: PMID 20511713, 11859412, 16908521, 8001684

192. Fatty Acid Beta Oxidation (C10->C8), Mitochondrial
   CoA + decanoyl-CoA + FAD + H2O + NAD+ -> acetyl-CoA + FADH2 + H+ + NADH + octanoyl-CoA  (mitochondria)
   Genes: ACADM and HADH and ACAA2 and ECHS1
   Evidence: PMID 20195903, 20490924

193. Fatty Acid Beta Oxidation (C12->Ohc12), Mitochondrial
   FAD + H2O + lauroyl-CoA -> (S)-3-hydroxydodecanoyl-CoA + FADH2  (mitochondria)
   Genes: ACADM and ECHS1
   Evidence: PMID 1730577

194. Transport of (S)-3-Hydroxydodecanoyl Coenzyme A from Mitochondria into the Cytosol
   (S)-3-hydroxydodecanoyl-CoA [mitochondria] <-> (S)-3-hydroxydodecanoyl-CoA [cytosol]
   Genes: ENSMFAG00000059794
   Evidence: PMID 20511713, 11859412, 16908521, 8001684

195. Fatty Acid Beta Oxidation (C14->C14Oh), Mitochondrial
   FAD + H2O + myristoyl-CoA -> (S)-3-hydroxytetradecanoyl-CoA + FADH2  (mitochondria)
   Genes: HADHA and ACADVL
   Evidence: PMID 11427448

196. Transport of (S)-3-Hydroxytetradecanoyl Coenzyme A from Mitochondria into the Cytosol
   (S)-3-hydroxytetradecanoyl-CoA [mitochondria] <-> (S)-3-hydroxytetradecanoyl-CoA [cytosol]
   Genes: ENSMFAG00000059794
   Evidence: PMID 20511713, 11859412, 16908521, 8001684

197. Fatty Acid Beta Oxidation (C16->C16Oh), Mitochondrial
   FAD + H2O + palmitoyl-CoA -> FADH2 + 3-Hydroxyhexadecanoyl Coenzyme A  (mitochondria)
   Genes: HADHA and ACADVL
   Evidence: PMID 9510849

198. Transport of 3-Hydroxyhexadecanoylcoa from Mitochondria into the Cytosol
   3-Hydroxyhexadecanoyl Coenzyme A [mitochondria] <-> 3-Hydroxyhexadecanoyl Coenzyme A [cytosol]
   Genes: ENSMFAG00000059794
   Evidence: PMID 20511713, 11859412, 16908521, 8001684

199. Fatty Acid Beta Oxidation (C18->C18Oh), Mitochondrial
   FAD + H2O + stearoyl-CoA -> FADH2 + (S)-3-Hydroxyoctadecanoyl Coenzyme A  (mitochondria)
   Genes: HADHA and ACADVL
   Evidence: PMID 11751554

200. Transport of (S)-3-Hydroxyoctadecanoyl Coenzyme A from Mitochondria into the Cytosol
   (S)-3-Hydroxyoctadecanoyl Coenzyme A [mitochondria] <-> (S)-3-Hydroxyoctadecanoyl Coenzyme A [cytosol]
   Genes: ENSMFAG00000059794
   Evidence: PMID 20511713, 11859412, 16908521, 8001684

201. Beta Oxidation of Fatty Acid, EC 4.2.1.74
   CoA + dihomo-gamma-linolenoyl-CoA + FAD + H2O + NAD+ -> acetyl-CoA + FADH2 + gamma-linolenoyl-CoA + H+ + NADH  (mitochondria)
   Genes: ACADS or ACADM

202. Beta Oxidation of Fatty Acid, EC 4.2.1.74
   5 CoA + gamma-linolenoyl-CoA + 5 H2O + 5 NAD+ + 2 O2 -> 5 acetyl-CoA + 5 H+ + 2 H2O2 + 5 NADH + octanoyl-CoA  (mitochondria)
   Genes: ACADS or ACADM

203. Fatty Acid Beta Oxidation (C18:3->C16:3), Mitochondrial
   CoA + FAD + gamma-linolenoyl-CoA + H2O + NAD+ -> acetyl-CoA + FADH2 + H+ + NADH + 4,7,10-Hexadecatrienoyl Coenzyme A  (mitochondria)
   Genes: HADHB and HADHA and ACADVL
   Evidence: PMID 20195903, 20490924

204. Fatty Acid Beta Oxidation (C16:3->C16:4), Mitochondrial
   FAD + 4,7,10-Hexadecatrienoyl Coenzyme A -> FADH2 + 2,4,7,10-Hexadecatetraenoyl Coenzyme A  (mitochondria)
   Genes: ACADVL

205. Fatty Acid Beta Oxidation (C16:4->C16:3), Mitochondrial
   H+ + NADPH + 2,4,7,10-Hexadecatetraenoyl Coenzyme A -> NADP+ + 3,7,10-Hexadecatrienoyl Coenzyme A  (mitochondria)
   Genes: DECR1
   Evidence: PMID 7818482

206. Isomerization (C16:3), Mitochondrial
   3,7,10-Hexadecatrienoyl Coenzyme A -> 2,7,10-Hexadecatrienoyl Coenzyme A  (mitochondria)
   Genes: ECI1

207. Fatty Acid Beta Oxidation (C16:3->C14:2), Mitochondrial
   CoA + H2O + NAD+ + 2,7,10-Hexadecatrienoyl Coenzyme A -> acetyl-CoA + H+ + NADH + 5,8-Tetradecadienoyl Coenzyme A  (mitochondria)
   Genes: HADHB and HADHA
   Evidence: PMID 20195903, 20490924

208. Fatty Acid Beta Oxidation (C14:2->C12:2), Mitochondrial
   CoA + FAD + H2O + NAD+ + 5,8-Tetradecadienoyl Coenzyme A -> acetyl-CoA + FADH2 + H+ + NADH + 3,6-Dodecadienoyl Coenzyme A  (mitochondria)
   Genes: HADHB and HADHA and ACADVL
   Evidence: PMID 20195903, 20490924

209. Isomerization (C12:2), Mitochondrial
   3,6-Dodecadienoyl Coenzyme A -> 2,6-Dodecadienoyl Coenzyme A  (mitochondria)
   Genes: ECI1

210. Fatty Acid Beta Oxidation (C12:2->C10:1), Mitochondrial
   CoA + H2O + NAD+ + 2,6-Dodecadienoyl Coenzyme A -> 4-cis-decenoyl-CoA + acetyl-CoA + H+ + NADH  (mitochondria)
   Genes: HADH and ACAA2 and ECHS1
   Evidence: PMID 20195903, 20490924

211. Beta Oxidation Fatty Acid, EC 4.2.1.74
   (8Z,11Z,14Z,17Z)-eicosatetraenoyl-CoA + CoA + FAD + H2O + NAD+ -> (6Z,9Z,12Z,15Z)-octadecatetraenoyl-CoA + acetyl-CoA + FADH2 + H+ + NADH  (mitochondria)
   Genes: ACADS or ACADM

212. Beta Oxidation of Fatty Acid, EC 4.2.1.74
   (6Z,9Z,12Z,15Z)-octadecatetraenoyl-CoA + 5 CoA + FAD + 5 H2O + 5 NAD+ -> 5 acetyl-CoA + FADH2 + 5 H+ + 5 NADH + octanoyl-CoA  (mitochondria)
   Genes: ACADS or ACADM

213. Fatty Acid Beta Oxidation (C18:4->C16:4), Mitochondrial
   (6Z,9Z,12Z,15Z)-octadecatetraenoyl-CoA + CoA + FAD + H2O + NAD+ -> acetyl-CoA + FADH2 + H+ + NADH + 4,7,10,13-Hexadecatetraenoyl Coenzyme A  (mitochondria)
   Genes: HADHB and HADHA and ACADVL
   Evidence: PMID 20195903, 20490924

214. Fatty Acid Beta Oxidation (C16:4->C16:5), Mitochondrial
   FAD + 4,7,10,13-Hexadecatetraenoyl Coenzyme A -> FADH2 + 2,4,7,10,13-Hexadecapentaenoyl Coenzyme A  (mitochondria)
   Genes: ACADVL

215. Fatty Acid Beta Oxidation (C16:5->C16:4), Mitochondrial
   H+ + NADPH + 2,4,7,10,13-Hexadecapentaenoyl Coenzyme A -> NADP+ + 3,7,10,13-Hexadecatetraenoyl Coenzyme A  (mitochondria)
   Genes: DECR1
   Evidence: PMID 7818482

216. Isomerization (C16:4), Mitochondrial
   3,7,10,13-Hexadecatetraenoyl Coenzyme A -> 2,7,10,13-Hexadecatetraenoyl Coenzyme A  (mitochondria)
   Genes: ECI1

217. Fatty Acid Beta Oxidation (C16:4->C14:3), Mitochondrial
   CoA + H2O + NAD+ + 2,7,10,13-Hexadecatetraenoyl Coenzyme A -> acetyl-CoA + H+ + NADH + 5,8,11-Tetradecatrienoyl Coenzyme A  (mitochondria)
   Genes: HADHB and HADHA
   Evidence: PMID 20195903, 20490924

218. Beta Oxidation of Long Chain Fatty Acid, EC 4.2.1.74
   (7Z,10Z,13Z,16Z)-docosatetraenoyl-CoA + CoA + FAD + H2O + NAD+ -> acetyl-CoA + arachidonyl-CoA + FADH2 + H+ + NADH  (mitochondria)
   Genes: ACADS or ACADM

219. Beta Oxidation of Long Chain Fatty Acid, EC 1.3.99.3
   arachidonyl-CoA + 9 CoA + 5 FAD + 9 H2O + 9 NAD+ -> 10 acetyl-CoA + 5 FADH2 + 9 H+ + 9 NADH  (mitochondria)
   Genes: ACADS or ACADM
   Evidence: PMID 2565344, 3035565

220. Beta Oxidation of Long Chain Fatty Acid, EC 4.2.1.74
   (4Z,7Z,10Z,13Z,16Z)-docosapentaenoyl-CoA + CoA + H2O + NAD+ + O2 -> (5Z,8Z,11Z,14Z,17Z)-eicosapentaenoyl-CoA + acetyl-CoA + H+ + H2O2 + NADH  (mitochondria)
   Genes: ACADS or ACADM

221. Beta Oxidation of Fatty Acid, EC 4.2.1.74
   (5Z,8Z,11Z,14Z,17Z)-eicosapentaenoyl-CoA + CoA + H2O + NAD+ -> (6Z,9Z,12Z,15Z)-octadecatetraenoyl-CoA + acetyl-CoA + H+ + NADH  (mitochondria)
   Genes: ACADS or ACADM

222. Beta Oxidation of Long Chain Fatty Acid, EC 4.2.1.74
   (4Z,7Z,10Z,13Z,16Z,19Z)-docosahexaenoyl-CoA + CoA + H2O + NAD+ -> (5Z,8Z,11Z,14Z,17Z)-eicosapentaenoyl-CoA + acetyl-CoA + H+ + NADH  (mitochondria)
   Genes: ACADS or ACADM
   Evidence: PMID 2565344, 3035565

223. Beta Oxidation of Long Chain Fatty Acid, EC 4.2.1.74
   (15Z)-tetracosenoyl-CoA + 3 CoA + 3 H2O + 3 NAD+ + 3 O2 -> 3 acetyl-CoA + 3 H+ + 3 H2O2 + 3 NADH + oleoyl-CoA  (peroxisome)
   Genes: (HSD17B4 and ACAA1) or (ACAA1 and EHHADH)

224. Beta Oxidation of Long Chain Fatty Acid, EC 4.2.1.74
   (9Z,12Z,15Z,18Z)-tetracosatetraenoyl-CoA + CoA + H2O + NAD+ + O2 -> acetyl-CoA + H+ + H2O2 + NADH + (7Z,10Z,13Z,16Z)-docosatetraenoyl-CoA  (peroxisome)
   Genes: (HSD17B4 and ACAA1) or (ACAA1 and EHHADH)

225. Beta Oxidation of Long Chain Fatty Acid, EC 4.2.1.74
   (9Z,12Z,15Z,18Z,21Z)-tetracosapentaenoyl-CoA + CoA + H2O + NAD+ + O2 -> acetyl-CoA + H+ + H2O2 + NADH + (7Z,10Z,13Z,16Z,19Z)-docosapentaenoyl-CoA  (peroxisome)
   Genes: (HSD17B4 and ACAA1) or (ACAA1 and EHHADH)

226. Beta Oxidation of Long Chain Fatty Acid, EC 4.2.1.74
   (6Z,9Z,12Z,15Z,18Z)-tetracosapentaenoyl-CoA + CoA + H2O + NAD+ + O2 -> (4Z,7Z,10Z,13Z,16Z)-docosapentaenoyl-CoA + acetyl-CoA + H+ + H2O2 + NADH  (peroxisome)
   Genes: (HSD17B4 and ACAA1) or (ACAA1 and EHHADH)

227. Beta Oxidation of Long Chain Fatty Acid, EC 4.2.1.74
   (4Z,7Z,10Z,13Z,16Z)-docosapentaenoyl-CoA + CoA + H2O + NAD+ + O2 -> acetyl-CoA + H+ + H2O2 + NADH + (5Z,8Z,11Z,14Z,17Z)-eicosapentaenoyl-CoA  (peroxisome)
   Genes: (HSD17B4 and ACAA1) or (ACAA1 and EHHADH)

228. Beta Oxidation of Long Chain Fatty Acid, EC 4.2.1.74
   CoA + H2O + NAD+ + (5Z,8Z,11Z,14Z,17Z)-eicosapentaenoyl-CoA -> acetyl-CoA + H+ + NADH + (6Z,9Z,12Z,15Z)-octadecatetraenoyl-CoA  (peroxisome)
   Genes: (ACAA1 and EHHADH) or (HSD17B4 and ACAA1)

229. Beta Oxidation of Long Chain Fatty Acid, EC 4.2.1.74
   5 CoA + 5 H2O + 5 NAD+ + O2 + (6Z,9Z,12Z,15Z)-octadecatetraenoyl-CoA -> 5 acetyl-CoA + 5 H+ + H2O2 + 5 NADH + octanoyl-CoA  (peroxisome)
   Genes: (HSD17B4 and ACAA1) or (ACAA1 and EHHADH)

230. Fatty Acid Beta Oxidation (C18:4->C16:4), Peroxisomal
   CoA + H2O + NAD+ + O2 + (6Z,9Z,12Z,15Z)-octadecatetraenoyl-CoA -> acetyl-CoA + H+ + H2O2 + NADH + 4,7,10,13-Hexadecatetraenoyl Coenzyme A  (peroxisome)
   Genes: HSD17B4 and ACAA1 and EHHADH
   Evidence: PMID 20558530

231. Beta Oxidation of Long Chain Fatty Acid, EC 4.2.1.74
   (6Z,9Z,12Z,15Z,18Z,21Z)-tetracosahexaenoyl-CoA + CoA + H2O + NAD+ + O2 -> (4Z,7Z,10Z,13Z,16Z,19Z)-docosahexaenoyl-CoA + acetyl-CoA + H+ + H2O2 + NADH  (peroxisome)
   Genes: (HSD17B4 and ACAA1) or (ACAA1 and EHHADH)

232. Beta Oxidation of Long Chain Fatty Acid, EC 4.2.1.74
   (4Z,7Z,10Z,13Z,16Z,19Z)-docosahexaenoyl-CoA + CoA + H2O + NAD+ -> acetyl-CoA + H+ + NADH + (5Z,8Z,11Z,14Z,17Z)-eicosapentaenoyl-CoA  (peroxisome)
   Genes: (HSD17B4 and ACAA1) or (ACAA1 and EHHADH)

233. Beta Oxidation of Long Chain Fatty Acid, EC 4.2.1.74
   CoA + H2O + hexacosanoyl-CoA + NAD+ + O2 -> acetyl-CoA + H+ + H2O2 + NADH + tetracosanoyl-CoA  (peroxisome)
   Genes: (HSD17B4 and ACAA1) or (ACAA1 and EHHADH)

234. Beta Oxidation of Long Chain Fatty Acid, EC 4.2.1.74
   2 CoA + 2 H2O + 2 NAD+ + 2 O2 + tetracosanoyl-CoA -> 2 acetyl-CoA + eicosanoyl-CoA + 2 H+ + 2 H2O2 + 2 NADH  (peroxisome)
   Genes: (HSD17B4 and ACAA1) or (ACAA1 and EHHADH)

235. Beta Oxidation of Long Chain Fatty Acid, EC 4.2.1.74
   CoA + eicosanoyl-CoA + H2O + NAD+ + O2 -> acetyl-CoA + H+ + H2O2 + NADH + stearoyl-CoA  (peroxisome)
   Genes: (HSD17B4 and ACAA1) or (ACAA1 and EHHADH)

236. Beta Oxidation of Long Chain Fatty Acid, EC 2.3.1.16
   CoA + H2O + NAD+ + O2 + stearoyl-CoA -> acetyl-CoA + H+ + H2O2 + NADH + palmitoyl-CoA  (peroxisome)
   Genes: (HSD17B4 and ACAA1) or (ACAA1 and EHHADH)

237. Beta Oxidation of Long Chain Fatty Acid, EC 4.2.1.74
   4 CoA + 4 H2O + 4 NAD+ + 4 O2 + palmitoyl-CoA -> 4 acetyl-CoA + 4 H+ + 4 H2O2 + 4 NADH + octanoyl-CoA  (peroxisome)
   Genes: (HSD17B4 and ACAA1) or (ACAA1 and EHHADH)

238. Palmitoyl Coenzyme A:L-Carnitine O-Palmitoyltransferase, EC 2.3.1.21
   L-carnitine + palmitoyl-CoA <-> CoA + L-palmitoylcarnitine  (peroxisome)
   Genes: CPT1A and CPT2
   Evidence: PMID 1735445, 1988962, 2355017, 6361812, 7892212

239. Fatty Acid Beta Oxidation (C16->C14), Peroxisomal
   CoA + H2O + NAD+ + O2 + palmitoyl-CoA -> acetyl-CoA + H+ + H2O2 + myristoyl-CoA + NADH  (peroxisome)
   Genes: HSD17B4 and ACAA1 and EHHADH
   Evidence: PMID 11411544, 7876265

240. Fatty Acid Beta Oxidation (C14->C12), Peroxisomal
   CoA + H2O + myristoyl-CoA + NAD+ + O2 -> acetyl-CoA + H+ + H2O2 + lauroyl-CoA + NADH  (peroxisome)
   Genes: HSD17B4 and ACAA1 and EHHADH
   Evidence: PMID 11411544

241. Fatty Acid Beta Oxidation (C12->C10), Peroxisomal
   CoA + H2O + lauroyl-CoA + NAD+ + O2 -> acetyl-CoA + decanoyl-CoA + H+ + H2O2 + NADH  (peroxisome)
   Genes: HSD17B4 and ACAA1 and EHHADH
   Evidence: PMID 11411544

242. Fatty Acid Beta Oxidation (C10->C8), Peroxisomal
   CoA + decanoyl-CoA + H2O + NAD+ + O2 -> acetyl-CoA + H+ + H2O2 + NADH + octanoyl-CoA  (peroxisome)
   Genes: HSD17B4 and ACAA1 and EHHADH
   Evidence: PMID 11411544

243. Fatty Acid Beta Oxidation (C24->C22), Peroxisomal
   CoA + H2O + NAD+ + O2 + tetracosanoyl-CoA -> acetyl-CoA + docosanoyl-CoA + H+ + H2O2 + NADH  (peroxisome)
   Genes: HSD17B4 and ACAA1 and EHHADH

244. Fatty Acid Beta Oxidation (C22->C20), Peroxisomal
   CoA + docosanoyl-CoA + H2O + NAD+ + O2 -> acetyl-CoA + eicosanoyl-CoA + H+ + H2O2 + NADH  (peroxisome)
   Genes: HSD17B4 and ACAA1 and EHHADH
   Evidence: PMID 11124748

245. Transport into the Mitochondria (Carnitine)
   hexacosanoylcarnitine [cytosol] <-> hexacosanoylcarnitine [mitochondria]
   Genes: SLC25A20

246. Heptadecanoate Transport into the Mitochondria, EC 1.1.1.88
   heptadecanoylcarnitine [cytosol] <-> heptadecanoylcarnitine [mitochondria]
   Genes: SLC25A20
   Evidence: PMID 14598172

247. Lecithin-Cholesterol Acyltransferase, EC 2.3.1.43
   cholesterol + PC-LD pool -> cholesterol-ester pool + 2-lysolecithin pool  (extracellular)
   Genes: LCAT
   Evidence: PMID 11435418, 11966470

248. Transport into the Mitochondria (Carnitine)
   tetracosanoylcarnitine [cytosol] <-> tetracosanoylcarnitine [mitochondria]
   Genes: SLC25A20

249. Transport into the Mitochondria (Carnitine), EC 4.4.1.5
   (6Z,9Z)-octadecadienoylcarnitine [cytosol] <-> (6Z,9Z)-octadecadienoylcarnitine [mitochondria]
   Genes: SLC25A20

250. Transport into the Mitochondria (Carnitine)
   linoleic-carnitine [cytosol] <-> linoleic-carnitine [mitochondria]
   Genes: SLC25A20

251. Transport into the Mitochondria (Carnitine)
   gamma-linolenoylcarnitine [cytosol] <-> gamma-linolenoylcarnitine [mitochondria]
   Genes: SLC25A20

252. Malonyl Coenzyme A-Acp Transacylase, Mitochondrial, EC 2.3.1.39
   malonyl-CoA + [ACP] <-> CoA + malonyl-[ACP]  (mitochondria)
   Genes: MCAT
   Evidence: PMID 12882974

253. Transport into the Mitochondria (Carnitine), EC 1.14.13.39
   (15Z)-tetracosenoylcarnitine [cytosol] <-> (15Z)-tetracosenoylcarnitine [mitochondria]
   Genes: SLC25A20

254. Transport into the Cytosol from Peroxisome (Carnitine)
   O-propanoylcarnitine [peroxisome] -> O-propanoylcarnitine [cytosol]
   Evidence: PMID 7654220

255. Transport into the Mitochondria from Cytosol (Carnitine)
   O-propanoylcarnitine [cytosol] <-> O-propanoylcarnitine [mitochondria]
   Genes: SLC25A20
   Evidence: PMID 7654220

256. Pentadecanoate Transport into the Mitochondria, EC 4.2.1.17
   pentadecanoylcarnitine [cytosol] <-> pentadecanoylcarnitine [mitochondria]
   Genes: SLC25A20
   Evidence: PMID 14598172

257. Transport into the Mitochondria (Carnitine), EC 2.4.99.7
   (6Z,9Z,12Z,15Z)-octadecatetraenoylcarnitine [cytosol] <-> (6Z,9Z,12Z,15Z)-octadecatetraenoylcarnitine [mitochondria]
   Genes: SLC25A20

258. Transport into the Mitochondria (Carnitine)
   (9Z,12Z,15Z,18Z,21Z)-tetracosapentaenoylcarnitine [cytosol] <-> (9Z,12Z,15Z,18Z,21Z)-tetracosapentaenoylcarnitine [mitochondria]
   Genes: SLC25A20

259. Transport into the Mitochondria (Carnitine), EC 3.6.1.15
   (6Z,9Z,12Z,15Z,18Z)-tetracosapentaenoylcarnitine [cytosol] <-> (6Z,9Z,12Z,15Z,18Z)-tetracosapentaenoylcarnitine [mitochondria]
   Genes: SLC25A20

260. Transport into the Mitochondria (Carnitine)
   (9Z,12Z,15Z,18Z)-tetracosatetraenoylcarnitine [cytosol] <-> (9Z,12Z,15Z,18Z)-tetracosatetraenoylcarnitine [mitochondria]
   Genes: SLC25A20

261. Transport into the Mitochondria (Carnitine), EC 1.11.1.7
   (5Z,8Z,11Z,14Z,17Z)-eicosapentaenoylcarnitine [cytosol] <-> (5Z,8Z,11Z,14Z,17Z)-eicosapentaenoylcarnitine [mitochondria]
   Genes: SLC25A20

262. Transport into the Mitochondria (Carnitine), EC 2.7.1.28
   tetradecenoylcarnitine(5) [cytosol] <-> tetradecenoylcarnitine(5) [mitochondria]
   Genes: SLC25A20

263. Long-Chain-Fatty-Acid---Coa Ligase, EC 6.2.1.3
   ATP + CoA + palmitolate -> AMP + PPi + (2E)-hexadecenoyl-CoA  (endoplasmic reticulum)
   Genes: ACSL5 or ACSBG2 or ACSL1 or ACSL4 or SLC27A2 or ACSL3
   Evidence: PMID 8584017

264. Long-Chain-Fatty-Acid---Coa Ligase, EC 6.2.1.3
   ATP + CoA + 8 H+ + stearidonic acid -> AMP + PPi + stearoyl-CoA  (endoplasmic reticulum)
   Genes: ACSL5 or ACSBG2 or ACSL1 or ACSL4 or SLC27A2 or ACSL3
   Evidence: PMID 8584017

265. Long-Chain-Fatty-Acid---Coa Ligase, EC 6.2.1.3
   ATP + CoA + linolenate -> AMP + gamma-linolenoyl-CoA + PPi  (endoplasmic reticulum)
   Genes: ACSL5 or ACSBG2 or ACSL1 or ACSL4 or SLC27A2 or ACSL3
   Evidence: PMID 8584017

266. RE3103R, EC 3.3.2.9
   gamma-linolenoyl-CoA + H+ + malonyl-CoA -> CO2 + CoA + 3-oxo-dihomo-gamma-linolenoyl-CoA  (endoplasmic reticulum)
   Genes: ELOVL2 or ELOVL6
   Evidence: PMID 10970790

267. Long-Chain-Acyl Coenzyme A Dehydrogenase, EC 2.3.1.86
   3-oxooleoyl-CoA + CoA -> acetyl-CoA + palmitoleoyl-CoA  (mitochondria)
   Genes: (HADHB and ACAA2) or (HADHB and ACAA1)

268. 3-Hydroxyacyl Coenzyme A Dehydrogenase, EC 1.1.1.35
   NAD+ + (3S)-3-hydroxylinoleoyl-CoA <-> H+ + NADH + 3-oxolinoleoyl-CoA  (cytosol)
   Evidence: PMID 7846063

269. Long-Chain-Fatty-Acid- Coenzyme A Ligase, EC 6.2.1.3
   ATP + CoA + linoleate <-> AMP + linoleoyl-CoA + PPi  (mitochondria)
   Genes: ACSL5 or ACSL1 or ACSL4 or ACSL3
   Evidence: PMID 10479480, 10675551, 11707336, 9784915

270. Beta Oxidation of Fatty Acid, EC 4.2.1.74
   5 CoA + 3 FAD + 5 H2O + linoleoyl-CoA + 5 NAD+ -> 5 acetyl-CoA + 3 FADH2 + 5 H+ + 5 NADH + octanoyl-CoA  (mitochondria)
   Genes: ACADS or ACADM

271. Fatty Acid Beta Oxidation (C18:2->C16:2), Mitochondrial
   CoA + FAD + H2O + linoleoyl-CoA + NAD+ -> acetyl-CoA + FADH2 + H+ + NADH + 7,10-Hexadecadienoyl Coenzyme A  (mitochondria)
   Genes: HADHB and HADHA and ACADVL

272. Fatty Acid Beta Oxidation (C16:2->C14:2), Mitochondrial
   CoA + FAD + H2O + NAD+ + 7,10-Hexadecadienoyl Coenzyme A -> acetyl-CoA + FADH2 + H+ + NADH + 5,8-Tetradecadienoyl Coenzyme A  (mitochondria)
   Genes: HADHB and HADHA and ACADVL
   Evidence: PMID 20195903, 20490924

273. Fatty Acid Beta Oxidation (C18:2->C18:2Oh), Mitochondrial
   FAD + H2O + linoleoyl-CoA -> FADH2 + 3-Hydroxyoctadecadienoyl Coenzyme A  (mitochondria)
   Genes: HADHA and ACADVL
   Evidence: PMID 9510849

274. Transport of 3-Hydroxyoctadecadienoyl Coenzyme A from Mitochondria into Cytosol
   3-Hydroxyoctadecadienoyl Coenzyme A [mitochondria] <-> 3-Hydroxyoctadecadienoyl Coenzyme A [cytosol]
   Genes: ENSMFAG00000059794
   Evidence: PMID 20511713, 11859412, 16908521, 8001684

275. Long-Chain-Fatty-Acid- Coenzyme A Ligase, EC 6.2.1.3
   ATP + CoA + linoleate <-> AMP + linoleoyl-CoA + PPi  (peroxisome)
   Genes: ACSL5 or ACSL1 or ACSL4 or SLC27A2 or ACSL3
   Evidence: PMID 10479480, 10675551, 11707336, 9784915

276. Palmitoyl Coenzyme A:L-Carnitine O-Palmitoyltransferase, EC 2.3.1.21
   L-carnitine + linoleoyl-CoA -> CoA + linoleic-carnitine  (peroxisome)
   Genes: CPT1A and CPT2
   Evidence: PMID 1735445, 1988962, 2355017, 6361812, 7892212

277. RE1516X, EC 1.3.99.13
   FAD + linoleoyl-CoA <-> FADH2 + trans,cis,cis-2,9,12-octadecatrienoyl-CoA  (peroxisome)
   Genes: ACOX3
   Evidence: PMID 10407780, 11356167, 8973539

278. RE1517X, EC 1.3.99.13
   cis,cis-palmito-7,10-dienoyl-CoA + FAD <-> FADH2 + trans,cis,cis-2,7,10-hexadecatrienoyl-CoA  (peroxisome)
   Genes: ACOX3
   Evidence: PMID 10407780, 11356167, 8973539

279. RE1518X, EC 1.3.99.13
   cis,cis-myristo-5,8-dienoyl-CoA + FAD <-> FADH2 + trans-2-cis,cis-5,8-tetradecatrienoyl-CoA  (peroxisome)
   Genes: ACOX3
   Evidence: PMID 10407780, 11356167, 8973539

280. 3-Hydroxyacyl Coenzyme A Dehydrogenase, EC 1.1.1.35
   NAD+ + (3S)-3-hydroxy-cis,cis-palmito-7,10-dienoyl-CoA <-> H+ + NADH + 3-oxo-cis,cis-7,10-hexadecadienoyl-CoA  (cytosol)
   Evidence: PMID 10407780, 7775433

281. 3-Hydroxyacyl Coenzyme A Dehydrogenase, EC 1.1.1.35
   NAD+ + 3(S)-hydroxy-(5Z,8Z)-tetradecadienoyl-CoA <-> H+ + NADH + 3-oxo-cis,cis-5,8-tetradecadienoyl-CoA  (cytosol)
   Evidence: PMID 11451959

282. 3-Hydroxyacyl Coenzyme A Dehydrogenase, EC 1.1.1.35
   NAD+ + (3S)-3-hydroxydodec-cis-6-enoyl-CoA <-> H+ + NADH + 3-oxolaur-6-cis-enoyl-CoA  (cytosol)
   Evidence: PMID 11451959

283. 3-Hydroxyacyl Coenzyme A Dehydrogenase, EC 1.1.1.35
   NAD+ + (S)-3-hydroxypalmitoleoyl-CoA <-> H+ + NADH + 3-oxopalmitoleoyl-CoA  (cytosol)
   Evidence: PMID 11427448, 7923814, 8319713, 9920399

284. 3-Hydroxyacyl Coenzyme A Dehydrogenase, EC 1.1.1.35
   NAD+ + cis-(3S)-hydroxytetradec-7-enoyl-CoA <-> H+ + NADH + 3-oxomyrist-7-enoyl-CoA  (cytosol)
   Evidence: PMID 11427448, 7923814, 8319713, 9920399

285. 3-Hydroxyacyl Coenzyme A Dehydrogenase, EC 1.1.1.35
   NAD+ + 3(S)-3-Hydroxydodecen-(5Z)-Oyl Coenzyme A <-> H+ + NADH + 3-Oxolaur-Cis-5-Enoyl Coenzyme A  (cytosol)
   Evidence: PMID 11427448

286. Long-Chain-Fatty-Acid- Coenzyme A Ligase, EC 6.2.1.3
   ATP + CoA + palmitolate -> AMP + palmitoleoyl-CoA + PPi  (mitochondria)
   Genes: ACSL5 or ACSL1 or ACSL4 or ACSL3
   Evidence: PMID 10479480, 9784915

287. Long-Chain-Fatty-Acid- Coenzyme A Ligase, EC 6.2.1.3
   ATP + CoA + palmitolate -> AMP + palmitoleoyl-CoA + PPi  (peroxisome)
   Genes: ACSL5 or ACSL1 or ACSL4 or SLC27A2 or ACSL3
   Evidence: PMID 10479480, 9784915

288. RE2913X, EC 1.3.99.3
   FAD + palmitoleoyl-CoA <-> FADH2 + trans,cis-hexadeca-2,9-dienoyl-CoA  (peroxisome)
   Genes: ACOX3
   Evidence: PMID 1047780, 11135616, 8973539

289. RE2914X, EC 1.3.99.3
   (7Z)-tetradecenoyl-CoA + FAD <-> FADH2 + trans,cis-myristo-2,7-dienoyl-CoA  (peroxisome)
   Genes: ACOX3
   Evidence: PMID 1047780, 11135616, 8973539

290. RE2915M, EC 1.3.99.3
   FADH2 + Trans,Cis-Dodeca-2,5-Dienoyl Coenzyme A <-> (5Z)-dodecenoyl-CoA + FAD  (mitochondria)
   Genes: ACADM or ACADSB
   Evidence: PMID 1047780, 11135616, 8973539

291. RE2915X, EC 1.3.99.3
   FADH2 + Trans,Cis-Dodeca-2,5-Dienoyl Coenzyme A <-> (5Z)-dodecenoyl-CoA + FAD  (peroxisome)
   Genes: ACOX3
   Evidence: PMID 1047780, 11135616, 8973539

292. Enoyl Coenzyme A Hydratase, EC 4.2.1.17
   H2O + Trans,Cis-Dodeca-2,5-Dienoyl Coenzyme A <-> 3(S)-3-Hydroxydodecen-(5Z)-Oyl Coenzyme A  (mitochondria)
   Genes: HADHB or HADHA or ECHS1 or EHHADH
   Evidence: PMID 10407780, 7923814, 9568246, 9920399

293. 3-Hydroxyacyl Coenzyme A Dehydrogenase, EC 1.1.1.35
   NAD+ + 3(S)-3-Hydroxydodecen-(5Z)-Oyl Coenzyme A <-> H+ + NADH + 3-Oxolaur-Cis-5-Enoyl Coenzyme A  (mitochondria)
   Genes: HADHB or HSD17B10 or HADH or HSD17B4 or HADHA or EHHADH
   Evidence: PMID 11427448

294. Enoyl Coenzyme A Hydratase, EC 4.2.1.17
   H2O + Trans,Cis-Dodeca-2,5-Dienoyl Coenzyme A <-> 3(S)-3-Hydroxydodecen-(5Z)-Oyl Coenzyme A  (peroxisome)
   Genes: EHHADH
   Evidence: PMID 10407780, 7923814, 9568246, 9920399

295. 3-Hydroxyacyl Coenzyme A Dehydrogenase, EC 1.1.1.35
   NAD+ + 3(S)-3-Hydroxydodecen-(5Z)-Oyl Coenzyme A <-> H+ + NADH + 3-Oxolaur-Cis-5-Enoyl Coenzyme A  (peroxisome)
   Genes: HSD17B4 or EHHADH
   Evidence: PMID 11427448

296. Dodecenoyl Coenzyme A Isomerase, EC 5.3.3.8
   trans-2-cis,cis-5,8-tetradecatrienoyl-CoA <-> (3E,5Z,8Z)-Tetradecatrienoyl Coenzyme A  (mitochondria)
   Genes: ECI1 or ECI2 or EHHADH
   Evidence: PMID 10407780, 7775433

297. RE3000M, EC 2.3.1.16
   (3E,5Z,8Z)-Tetradecatrienoyl Coenzyme A <-> Trans-2-Cis,Cis-4,8-Tetradecatrienoyl Coenzyme A  (mitochondria)
   Genes: ECH1
   Evidence: PMID 10407780, 7775433

298. 2,4-Dienoyl Coenzyme A Reductase (NADPH), EC 1.3.1.34
   H+ + NADPH + Trans-2-Cis,Cis-4,8-Tetradecatrienoyl Coenzyme A <-> NADP+ + Trans-3-Cis-8-Tetradecadienoyl Coenzyme A  (mitochondria)
   Genes: DECR1
   Evidence: PMID 10407780, 7775433

299. Dodecenoyl Coenzyme A Isomerase, EC 5.3.3.8
   Trans-2-Cis-8-Tetradecadienoyl Coenzyme A <-> Trans-3-Cis-8-Tetradecadienoyl Coenzyme A  (mitochondria)
   Genes: ECI1 or ECI2 or EHHADH
   Evidence: PMID 10407780, 7775433

300. Enoyl Coenzyme A Hydratase, EC 4.2.1.17
   H2O + Trans-2-Cis-8-Tetradecadienoyl Coenzyme A <-> (3S)-3-Hydroxy-Cis-8-Tetradecenoyl Coenzyme A  (mitochondria)
   Genes: HADHB or HADHA or ECHS1 or EHHADH
   Evidence: PMID 10407780, 7775433

301. 3-Hydroxyacyl Coenzyme A Dehydrogenase, EC 1.1.1.35
   NAD+ + (3S)-3-Hydroxy-Cis-8-Tetradecenoyl Coenzyme A <-> H+ + NADH + 3-Oxo-Cis-8-Tetradecenoyl Coenzyme A  (mitochondria)
   Genes: HSD17B10 or HADH or HSD17B4 or EHHADH
   Evidence: PMID 10407780, 7775433

302. Phytanate- Coenzyme A Ligase, EC 6.2.1.24
   ATP + CoA + phytanic acid <-> AMP + PPi + 3(S)-Phytanoyl Coenzyme A  (cytosol)
   Evidence: PMID 11356164

303. Phytanate- Coenzyme A Ligase, EC 6.2.1.24
   ATP + CoA + phytanic acid <-> AMP + PPi + 3(S)-Phytanoyl Coenzyme A  (peroxisome)
   Genes: SLC27A2
   Evidence: PMID 11356164

304. Phytanoyl Coenzyme A Dioxygenase, EC 1.14.11.18
   AKG + O2 + 3(S)-Phytanoyl Coenzyme A -> CO2 + succinate + 3(S)-2-Hydroxyphytanoyl Coenzyme A  (peroxisome)
   Genes: PHYH
   Evidence: PMID 8954107

305. RE3072X, EC 1.2.1.3
   3(S)-2-Hydroxyphytanoyl Coenzyme A <-> 2(S)-pristanal + formyl-CoA  (peroxisome)
   Genes: ENSMFAG00000034241
   Evidence: PMID 10468558

306. Long-Chain-Aldehyde Dehydrogenase, EC 1.2.1.48
   2(S)-pristanal + H2O + NAD+ <-> 2 H+ + NADH + pristanic acid  (peroxisome)
   Evidence: PMID 11356164, 9662422

307. Long-Chain-Fatty-Acid- Coenzyme A Ligase, EC 6.2.1.3
   ATP + CoA + pristanic acid <-> (2S)-pristanoyl-CoA + AMP + PPi  (peroxisome)
   Genes: ACSL5 or ACSL1 or ACSL4 or SLC27A2 or ACSL3
   Evidence: PMID 11060359, 11356164

308. Fatty Acid Activation (C15), Peroxisomal
   ATP + CoA + pristanic acid -> AMP + PPi + Pristanoyl Coenzyme A  (peroxisome)
   Genes: SLC27A2
   Evidence: PMID 11591435, 10198260

309. Peroxisomal Lumped Long Chain Fatty Acid Oxidation, EC 3.1.4.17
   3 CoA + 3 H2O + 3 NAD+ + 2 O2 + Pristanoyl Coenzyme A -> acetyl-CoA + 5 H+ + 2 H2O2 + 3 NADH + 2 propanoyl-CoA + 4,8-Dimethylnonanoyl Coenzyme A  (peroxisome)
   Genes: ACOX3 and HSD17B4 and ACAA1 and EHHADH
   Evidence: PMID 11591435, 12814641, 15599942, 1679347, 7487879, 8188243

310. Carnitine Dimethyl Nonanoyl Transferase, Revsible, Peroxisomal, EC 2.3.1.7
   L-carnitine + 4,8-Dimethylnonanoyl Coenzyme A <-> CoA + 4,8-dimethylnonanoylcarnitine  (peroxisome)
   Genes: CRAT or CROT
   Evidence: PMID 15464416, 7829107

311. Fatty Acid Beta Oxidation (C15Br->C13Br), Peroxisomal
   CoA + H2O + NAD+ + O2 + Pristanoyl Coenzyme A -> 4,8,12-trimethyltridecanoyl-CoA + H+ + H2O2 + NADH + propanoyl-CoA  (peroxisome)
   Genes: ACOX3 and HSD17B4 and ACAA1 and EHHADH
   Evidence: PMID 11591435

312. Fatty Acid Beta Oxidation (C13Br->C11Br), Peroxisomal
   4,8,12-trimethyltridecanoyl-CoA + CoA + H2O + NAD+ + O2 -> acetyl-CoA + H+ + H2O2 + NADH + 2,6,10-Trimethyl Undecanoyl Coenzyme A  (peroxisome)
   Genes: ACOX3 and HSD17B4 and ACAA1 and EHHADH
   Evidence: PMID 11591435

313. Fatty Acid Beta Oxidation (C11Br->C9Br), Peroxisomal
   CoA + H2O + NAD+ + O2 + 2,6,10-Trimethyl Undecanoyl Coenzyme A -> H+ + H2O2 + NADH + propanoyl-CoA + 4,8-Dimethylnonanoyl Coenzyme A  (peroxisome)
   Genes: ACOX3 and HSD17B4 and ACAA1 and EHHADH
   Evidence: PMID 11591435

314. RE3110R, EC 3.3.2.9
   (6Z,9Z,12Z,15Z)-octadecatetraenoyl-CoA + H+ + malonyl-CoA -> CO2 + CoA + 3-keto-eicosa-8,11,14,17-all-cis-tetraenoyl-CoA  (endoplasmic reticulum)
   Genes: ELOVL2 or ELOVL6
   Evidence: PMID 10970790

315. RE3120R, EC 1.2.1.48
   (5Z,8Z,11Z,14Z,17Z)-eicosapentaenoyl-CoA + H+ + malonyl-CoA -> CO2 + CoA + 3-oxo-docosa-7,10,13,16,19-all-cis-pentaenoyl-CoA  (endoplasmic reticulum)
   Genes: ELOVL2 or ELOVL6
   Evidence: PMID 10970790

316. RE3124R, EC 1.1.1.35
   (7Z,10Z,13Z,16Z,19Z)-docosapentaenoyl-CoA + H+ + malonyl-CoA -> CO2 + CoA + 3-oxo-all-cis-6,9,12,15,18-tetracosapentaenoyl-CoA  (endoplasmic reticulum)
   Genes: ELOVL2 or ELOVL6
   Evidence: PMID 10970790

317. RE3147C
   (4Z,7Z,10Z,13Z,16Z,19Z)-docosahexaenoyl-CoA + 3 H+ + NADPH <-> (7Z,10Z,13Z,16Z)-docosatetraenoyl-CoA + NADP+  (cytosol)
   Evidence: PMID 10970790

318. RE3148C
   (7Z,10Z,13Z,16Z)-docosatetraenoyl-CoA + malonyl-CoA -> 3-oxo-tetracosa-9,12,15,18,21-all-cis-pentaenoyl-CoA + CO2 + CoA + H+  (cytosol)
   Genes: ELOVL4 or ELOVL2 or ELOVL6
   Evidence: PMID 10970790

319. RE3148R, EC 1.1.1.50
   (7Z,10Z,13Z,16Z)-docosatetraenoyl-CoA + malonyl-CoA -> CO2 + CoA + H+ + 3-oxo-all-cis-6,9,12,15,18-tetracosapentaenoyl-CoA  (endoplasmic reticulum)
   Genes: ELOVL2 or ELOVL6
   Evidence: PMID 10970790

320. RE3150
   2-trans-9,12,15,18-all-cis-tetracosapentaenoyl-CoA + H+ + NADPH <-> NADP+ + Tetracosa-9,12,15,18-All-Cis-Tetraenoyl Coenzyme A  (cytosol)
   Evidence: PMID 10970790

321. RE3151R, EC 1.1.1.145
   arachidonyl-CoA + H+ + malonyl-CoA -> CO2 + CoA + 3-oxo-docosa-7,10,13,16-all-cis-tetraenoyl-CoA  (endoplasmic reticulum)
   Genes: ELOVL2 or ELOVL6
   Evidence: PMID 10970790

322. RE3161R
   H+ + linoleoyl-CoA + malonyl-CoA -> CO2 + CoA + 3-oxoeicosa-cis,cis-11,14-dienoyl-CoA  (endoplasmic reticulum)
   Genes: ELOVL2 or ELOVL6
   Evidence: PMID 10970790

323. RE3165R
   dihomo-gamma-linolenoyl-CoA + H+ + malonyl-CoA -> CO2 + CoA + 3-oxo-docosa-cis,cis,cis-10,13,16-trienoyl-CoA  (endoplasmic reticulum)
   Genes: ELOVL2 or ELOVL6
   Evidence: PMID 10970790

Subsystem: Fatty acid oxidation